# One carbon pool by folate - Salvia hispanica (chia)
KEGG pathway shis00670
Organism: Salvia hispanica (chia) (Eukaryotes > Plants > Eudicots > Mint family)
Projected from a reference pathway through KEGG orthologs, so not all of it need apply to this organism.
Class: Metabolism > Metabolism of cofactors and vitamins

## C1-unit interconversion, prokaryotes (module M00140, partly present)
1. Tetrahydrofolate <=> 5,10-Methylenetetrahydrofolate. 5,10-Methylenetetrahydrofolate + Glycine + H2O <=> Tetrahydrofolate + L-Serine (R00945, EC 2.1.2.1). Catalysed by glycine hydroxymethyltransferase: 125194130, 125195856, 125211330, 125199271, 125213438, 125221769, SHM1 (125201788), 125213784.
2. 5,10-Methylenetetrahydrofolate <=> 5,10-Methenyltetrahydrofolate. Reaction R01220. No gene is listed for this step.
3. 5,10-Methenyltetrahydrofolate <=> 10-Formyltetrahydrofolate. Reaction R01655. No gene is listed for this step.
4. 10-Formyltetrahydrofolate <=> Tetrahydrofolate. Tetrahydrofolate + Formate + ATP <=> ADP + Orthophosphate + 10-Formyltetrahydrofolate (R00943, EC 6.3.4.3). Catalysed by formate--tetrahydrofolate ligase: THFS (125213439).

## Further reactions
  Tetrahydrofolate <=> 5,10-Methylenetetrahydrofolate. [Protein]-S8-aminomethyldihydrolipoyllysine + Tetrahydrofolate <=> Dihydrolipoylprotein + 5,10-Methylenetetrahydrofolate + Ammonia (R04125, EC 2.1.2.10). Catalysed by glycine cleavage system T protein (aminomethyltransferase): 125188989, 125204360.
  5,10-Methylenetetrahydrofolate => 5-Methyltetrahydrofolate. 5-Methyltetrahydrofolate + NAD+ <=> 5,10-Methylenetetrahydrofolate + NADH + H+ (R07168, EC 1.5.1.54). Catalysed by methylenetetrahydrofolate reductase (NADH): 125187984, 125222925.
  5,10-Methenyltetrahydrofolate => Folinic acid. Folinic acid <=> 5,10-Methenyltetrahydrofolate + H2O (R02300, EC 2.1.2.10). Catalysed by glycine cleavage system T protein (aminomethyltransferase): 125188989, 125204360.
  Folinic acid => 5,10-Methenyltetrahydrofolate. ATP + Folinic acid + H+ <=> ADP + Orthophosphate + 5,10-Methenyltetrahydrofolate (R02301, EC 6.3.3.2). Catalysed by 5-formyltetrahydrofolate cyclo-ligase: COG0212 (125203628), 5-FCL (125215329).
  10-Formyltetrahydrofolate => Tetrahydrofolate. L-Methionyl-tRNA + 10-Formyltetrahydrofolate <=> Tetrahydrofolate + N-Formylmethionyl-tRNA (R03940, EC 2.1.2.9). Catalysed by methionyl-tRNA formyltransferase: PDE194 (125202110).
  10-Formyltetrahydrofolate <=> Tetrahydrofolate. 10-Formyltetrahydrofolate + 1-(5'-Phosphoribosyl)-5-amino-4-imidazolecarboxamide <=> Tetrahydrofolate + 1-(5'-Phosphoribosyl)-5-formamido-4-imidazolecarboxamide (R04560, EC 2.1.2.3). Catalysed by phosphoribosylaminoimidazolecarboxamide formyltransferase / IMP cyclohydrolase: 125210713.

## Modules complete in this genome
  Betaine biosynthesis, choline => betaine (M00555)
  Glycine cleavage system (M00621)
